Organism: Populus alba x Populus glandulosa

Ligands in cell-cell communication lists:
Pag.A01G002435.1.v3.1: listed by PlantPhoneDB; from orthologs
Pag.A01G004081.1.v3.1: listed by PlantPhoneDB; from orthologs
Pag.A02G000646.1.v3.1: listed by PlantPhoneDB; from orthologs
Pag.A02G001231.1.v3.1: listed by PlantPhoneDB; from orthologs
Pag.A06G000409.3.v3.1: listed by PlantPhoneDB; from orthologs
Pag.A06G000409.6.v3.1: listed by PlantPhoneDB; from orthologs
Pag.A06G001618.1.v3.1: listed by PlantPhoneDB; from orthologs
Pag.A08G002385.1.v3.1: listed by PlantPhoneDB; from orthologs
Pag.A08G002385.2.v3.1: listed by PlantPhoneDB; from orthologs
Pag.A08G002385.3.v3.1: listed by PlantPhoneDB; from orthologs
Pag.A11G000189.1.v3.1: listed by PlantPhoneDB; from orthologs
Pag.A15G000193.1.v3.1: listed by PlantPhoneDB; from orthologs
Pag.A18G000897.2.v3.1: listed by PlantPhoneDB; from orthologs
Pag.A18G000897.3.v3.1: listed by PlantPhoneDB; from orthologs
Pag.A18G000897.4.v3.1: listed by PlantPhoneDB; from orthologs
Pag.A18G001593.1.v3.1: listed by PlantPhoneDB; from orthologs
Pag.A18G001593.2.v3.1: listed by PlantPhoneDB; from orthologs
Pag.A18G001593.3.v3.1: listed by PlantPhoneDB; from orthologs
Pag.B01G002233.1.v3.1: listed by PlantPhoneDB; from orthologs
Pag.B01G003830.1.v3.1: listed by PlantPhoneDB; from orthologs
Pag.B03G000926.1.v3.1: listed by PlantPhoneDB; from orthologs
Pag.B05G000261.4.v3.1: listed by PlantPhoneDB; from orthologs
Pag.B06G001522.2.v3.1: listed by PlantPhoneDB; from orthologs
Pag.B08G002290.2.v3.1: listed by PlantPhoneDB; from orthologs
Pag.B08G002290.3.v3.1: listed by PlantPhoneDB; from orthologs
Pag.B08G002290.4.v3.1: listed by PlantPhoneDB; from orthologs
Pag.B12G001329.1.v3.1: listed by PlantPhoneDB; from orthologs

Receptor: Pag.B10G002208.1.v3.1